phaeogem Hapterophycus canaliculatus MALE: phosphatidylcholine acyl editing
Organism: Hapterophycus canaliculatus
4 reactions and 76 genes.

1. Palmitate:CoA ligase (AMP-forming) (RXN-7904)
   a long-chain fatty acid + CoA + ATP => a long-chain fatty acyl-CoA + diphosphate + AMP  (cytosol)
   Genes: (H_canaliculatus_M_contigs8298_1_2) or (H_canaliculatus_M_contigs52094_1_1) or (H_canaliculatus_M_contigs27990_1_1) or (H_canaliculatus_M_contigs936_3_2) or (H_canaliculatus_M_contigs17794_1_1 and H_canaliculatus_M_contigs12461_1_1 and H_canaliculatus_M_contigs6438_1_1 and H_canaliculatus_M_contigs45440_1_1) or (H_canaliculatus_M_contigs36456_1_1 and H_canaliculatus_M_contigs54451_1_1) or (H_canaliculatus_M_contigs42983_1_1 and H_canaliculatus_M_contigs5125_1_1 and H_canaliculatus_M_contigs34446_1_1 and H_canaliculatus_M_contigs34446_2_1 and H_canaliculatus_M_contigs71446_1_1 and H_canaliculatus_M_contigs5125_2_1 and H_canaliculatus_M_contigs51313_1_1 and H_canaliculatus_M_contigs4141_1_1) or (H_canaliculatus_M_contigs8226_1_1) or (H_canaliculatus_M_contigs30181_1_2 and H_canaliculatus_M_contigs14469_1_1) or (H_canaliculatus_M_contigs6438_1_1) or (H_canaliculatus_M_contigs4141_1_1) or (H_canaliculatus_M_contigs17794_1_1) or (H_canaliculatus_M_contigs17794_1_1 and H_canaliculatus_M_contigs12461_1_1 and H_canaliculatus_M_contigs45440_1_1) or (H_canaliculatus_M_contigs42983_1_1) or (H_canaliculatus_M_contigs34446_2_1 and H_canaliculatus_M_contigs71446_1_1) or (H_canaliculatus_M_contigs5125_1_1) or (H_canaliculatus_M_contigs51313_1_1) or (H_canaliculatus_M_contigs8298_1_2 and H_canaliculatus_M_contigs14952_1_1 and H_canaliculatus_M_contigs39500_1_1 and H_canaliculatus_M_contigs44324_1_1) or (H_canaliculatus_M_contigs39500_1_1) or (H_canaliculatus_M_contigs12461_1_1) or (H_canaliculatus_M_contigs44324_1_1) or (H_canaliculatus_M_contigs23146_1_1 and H_canaliculatus_M_contigs27990_1_1) or (H_canaliculatus_M_contigs14952_1_1) or (H_canaliculatus_M_contigs73545_1_1) or (H_canaliculatus_M_contigs20833_2_1) or (H_canaliculatus_M_contigs1827_2_1)

2. 1-acyl-sn-glycero-3-phosphocholine acyltransferase (2.3.1.23-RXN)
   an acyl-CoA + a 2-lysophosphatidylcholine <=> a phosphatidylcholine + CoA  (cytosol)
   Genes: (H_canaliculatus_M_contigs8599_2_1 and H_canaliculatus_M_contigs15492_1_1) or (H_canaliculatus_M_contigs45573_1_1) or (H_canaliculatus_M_contigs2607_1_1) or (H_canaliculatus_M_contigs30108_2_1) or (H_canaliculatus_M_contigs22753_1_1 and H_canaliculatus_M_contigs23290_1_1) or (H_canaliculatus_M_contigs17537_1_1 and H_canaliculatus_M_contigs23024_1_1) or (H_canaliculatus_M_contigs15492_1_1) or (H_canaliculatus_M_contigs23290_1_1) or (H_canaliculatus_M_contigs17537_1_1)

3. phosphatidylcholine 1-acylhydrolase (PHOSPHOLIPASE-A1-RXN)
   a phosphatidylcholine + H2O => a 1-lysophosphatidylcholine + a fatty acid + H+  (cytosol)
   Genes: (H_canaliculatus_M_contigs6230_1_1) or (H_canaliculatus_M_contigs21367_1_1) or (H_canaliculatus_M_contigs9641_1_1) or (H_canaliculatus_M_contigs12658_1_1) or (H_canaliculatus_M_contigs61110_1_1 and H_canaliculatus_M_contigs41371_1_1) or (H_canaliculatus_M_contigs21367_1_1 and H_canaliculatus_M_contigs25681_1_1) or (H_canaliculatus_M_contigs1317_1_1)

4. Lecithinase A (PHOSPHOLIPASE-A2-RXN)
   a phosphatidylcholine + H2O => a 2-lysophosphatidylcholine + a fatty acid + H+  (cytosol)
   Genes: (H_canaliculatus_M_contigs41066_1_1) or (H_canaliculatus_M_contigs28091_1_1 and H_canaliculatus_M_contigs22038_1_1) or (H_canaliculatus_M_contigs32939_1_2) or (H_canaliculatus_M_contigs34626_1_1) or (H_canaliculatus_M_contigs21865_1_1) or (H_canaliculatus_M_contigs61730_1_1 and H_canaliculatus_M_contigs23143_1_2 and H_canaliculatus_M_contigs51645_1_1) or (H_canaliculatus_M_contigs6880_2_1) or (H_canaliculatus_M_contigs6086_1_1) or (H_canaliculatus_M_contigs36228_1_1 and H_canaliculatus_M_contigs33846_1_1 and H_canaliculatus_M_contigs75252_1_1 and H_canaliculatus_M_contigs46319_1_1) or (H_canaliculatus_M_contigs51645_1_1) or (H_canaliculatus_M_contigs61730_1_1 and H_canaliculatus_M_contigs23143_1_2) or (H_canaliculatus_M_contigs20786_1_1) or (H_canaliculatus_M_contigs20786_1_1 and H_canaliculatus_M_contigs29792_1_1) or (H_canaliculatus_M_contigs28091_1_1 and H_canaliculatus_M_contigs52830_1_1 and H_canaliculatus_M_contigs22038_1_1 and H_canaliculatus_M_contigs44246_1_1) or (H_canaliculatus_M_contigs6047_2_1 and H_canaliculatus_M_contigs6880_2_1) or (H_canaliculatus_M_contigs46319_1_1) or (H_canaliculatus_M_contigs6047_2_1) or (H_canaliculatus_M_contigs29316_3_1) or (H_canaliculatus_M_contigs40249_1_1 and H_canaliculatus_M_contigs51209_1_1) or (H_canaliculatus_M_contigs14389_1_1 and H_canaliculatus_M_contigs34626_1_1) or (H_canaliculatus_M_contigs33846_1_1 and H_canaliculatus_M_contigs36228_1_1 and H_canaliculatus_M_contigs75252_1_1) or (H_canaliculatus_M_contigs61730_1_1) or (H_canaliculatus_M_contigs23143_1_2) or (H_canaliculatus_M_contigs22038_1_1) or (H_canaliculatus_M_contigs52582_1_1 and H_canaliculatus_M_contigs27863_2_1) or (H_canaliculatus_M_contigs33846_1_1) or (H_canaliculatus_M_contigs21865_1_1 and H_canaliculatus_M_contigs37610_1_1) or (H_canaliculatus_M_contigs15175_1_1) or (H_canaliculatus_M_contigs62548_1_1) or (H_canaliculatus_M_contigs44246_1_1) or (H_canaliculatus_M_contigs29792_1_1) or (H_canaliculatus_M_contigs46365_2_1) or (H_canaliculatus_M_contigs28091_1_1) or (H_canaliculatus_M_contigs1317_1_1) or (H_canaliculatus_M_contigs11335_1_1)

Genes: H_canaliculatus_M_contigs8599_2_1, H_canaliculatus_M_contigs15492_1_1, H_canaliculatus_M_contigs45573_1_1, H_canaliculatus_M_contigs2607_1_1, H_canaliculatus_M_contigs30108_2_1, H_canaliculatus_M_contigs22753_1_1, H_canaliculatus_M_contigs23290_1_1, H_canaliculatus_M_contigs17537_1_1, H_canaliculatus_M_contigs23024_1_1, H_canaliculatus_M_contigs6230_1_1, H_canaliculatus_M_contigs21367_1_1, H_canaliculatus_M_contigs9641_1_1, H_canaliculatus_M_contigs12658_1_1, H_canaliculatus_M_contigs61110_1_1, H_canaliculatus_M_contigs41371_1_1, H_canaliculatus_M_contigs25681_1_1, H_canaliculatus_M_contigs1317_1_1, H_canaliculatus_M_contigs41066_1_1, H_canaliculatus_M_contigs28091_1_1, H_canaliculatus_M_contigs22038_1_1, H_canaliculatus_M_contigs32939_1_2, H_canaliculatus_M_contigs34626_1_1, H_canaliculatus_M_contigs21865_1_1, H_canaliculatus_M_contigs61730_1_1, H_canaliculatus_M_contigs23143_1_2, H_canaliculatus_M_contigs51645_1_1, H_canaliculatus_M_contigs6880_2_1, H_canaliculatus_M_contigs6086_1_1, H_canaliculatus_M_contigs36228_1_1, H_canaliculatus_M_contigs33846_1_1, H_canaliculatus_M_contigs75252_1_1, H_canaliculatus_M_contigs46319_1_1, H_canaliculatus_M_contigs20786_1_1, H_canaliculatus_M_contigs29792_1_1, H_canaliculatus_M_contigs52830_1_1, H_canaliculatus_M_contigs44246_1_1, H_canaliculatus_M_contigs6047_2_1, H_canaliculatus_M_contigs29316_3_1, H_canaliculatus_M_contigs40249_1_1, H_canaliculatus_M_contigs51209_1_1, H_canaliculatus_M_contigs14389_1_1, H_canaliculatus_M_contigs52582_1_1, H_canaliculatus_M_contigs27863_2_1, H_canaliculatus_M_contigs37610_1_1, H_canaliculatus_M_contigs15175_1_1, H_canaliculatus_M_contigs62548_1_1, H_canaliculatus_M_contigs46365_2_1, H_canaliculatus_M_contigs11335_1_1, H_canaliculatus_M_contigs8298_1_2, H_canaliculatus_M_contigs52094_1_1, H_canaliculatus_M_contigs27990_1_1, H_canaliculatus_M_contigs936_3_2, H_canaliculatus_M_contigs17794_1_1, H_canaliculatus_M_contigs12461_1_1, H_canaliculatus_M_contigs6438_1_1, H_canaliculatus_M_contigs45440_1_1, H_canaliculatus_M_contigs36456_1_1, H_canaliculatus_M_contigs54451_1_1, H_canaliculatus_M_contigs42983_1_1, H_canaliculatus_M_contigs5125_1_1, H_canaliculatus_M_contigs34446_1_1, H_canaliculatus_M_contigs34446_2_1, H_canaliculatus_M_contigs71446_1_1, H_canaliculatus_M_contigs5125_2_1, H_canaliculatus_M_contigs51313_1_1, H_canaliculatus_M_contigs4141_1_1, H_canaliculatus_M_contigs8226_1_1, H_canaliculatus_M_contigs30181_1_2, H_canaliculatus_M_contigs14469_1_1, H_canaliculatus_M_contigs14952_1_1, H_canaliculatus_M_contigs39500_1_1, H_canaliculatus_M_contigs44324_1_1, H_canaliculatus_M_contigs23146_1_1, H_canaliculatus_M_contigs73545_1_1, H_canaliculatus_M_contigs20833_2_1, H_canaliculatus_M_contigs1827_2_1